Organism: Gallus gallus

Ligands in cell-cell communication lists:
- CD38: listed by ConnectomeDB2025; inferred from the human pair; PMID 26407101
- LGALS3: listed by ConnectomeDB2025; inferred from the human pair; PMID 28364041
- MMP2 (72 kDa type IV collagenase): listed by ConnectomeDB2025; inferred from the human pair; PMID 30793207
- [this receptor]: listed by ConnectomeDB2025; inferred from the human pair; PMID 8702505

Receptor: PECAM1